Organism: Pan paniscus
Source: Rat Genome Database Pathway Ontology annotations
Evidence codes: ISO sequence orthology

Genes annotated directly: ISO from SMPDB (37):
- GUCY1A2 (guanylate cyclase 1 soluble subunit alpha 2)
- GDA (guanine deaminase)
- ADSL (adenylosuccinate lyase)
- ADA (adenosine deaminase)
- PRPS1L1 (phosphoribosyl pyrophosphate synthetase 1 like 1)
- PFAS (phosphoribosylformylglycinamidine synthase)
- XDH (xanthine dehydrogenase)
- ENTPD8 (ectonucleoside triphosphate diphosphohydrolase 8)
- GMPR (guanosine monophosphate reductase)
- PNP (purine nucleoside phosphorylase)
- ATAD1 (ATPase family AAA domain containing 1)
- GUK1 (guanylate kinase 1)
- ADCY10 (adenylate cyclase 10)
- IMPDH1 (inosine monophosphate dehydrogenase 1)
- PPAT (phosphoribosyl pyrophosphate amidotransferase)
- ADSS2 (adenylosuccinate synthase 2)
- GMPS (guanosine monophosphate synthase)
- APRT (adenine phosphoribosyltransferase)
- NT5C2 (5'-nucleotidase, cytosolic II)
- GART (phosphoribosylglycinamide formyltransferase, phosphoribosylglycinamide synthetase, phosphoribosylaminoimidazole synthetase)
- AK1 (adenylate kinase 1)
- ENTPD5 (ectonucleoside triphosphate diphosphohydrolase 5)
- PDE4D (phosphodiesterase 4D)
- DGUOK (deoxyguanosine kinase)
- GUCY1B1 (guanylate cyclase 1 soluble subunit beta 1)
- PDE10A (phosphodiesterase 10A)
- NUDT5 (nudix hydrolase 5)
- PAICS (phosphoribosylaminoimidazole carboxylase and phosphoribosylaminoimidazolesuccinocarboxamide synthase)
- TXN (thioredoxin)
- ATIC (5-aminoimidazole-4-carboxamide ribonucleotide formyltransferase/IMP cyclohydrolase)
- RRM2 (ribonucleotide reductase regulatory subunit M2)
- ITPA (inosine triphosphatase)
- NME6 (NME/NM23 nucleoside diphosphate kinase 6)
- HPRT1 (hypoxanthine phosphoribosyltransferase 1)
- NUDT2 (nudix hydrolase 2)
- RRM1 (ribonucleotide reductase catalytic subunit M1)
- AMPD1 (adenosine monophosphate deaminase 1)

Pathway: adenine phoshoribosyltransferase deficiency pathway
An autosomal recessive disorder leading to the formation of urinary stones.
Identifier: PW:0002566
Parent terms: is a inborn error of metabolism pathway; is a urolithiasis pathway
